Nucleotide metabolism > purines > ribonucleotide (RN) anabolism > N-succinyl 5-aminoimidazole-4-carboxamide RN synthase
Solanum tuberosum, MapMan bin assignment (PLAZA 5.0)

Identifier: 6.1.1.7
Parent bin: Nucleotide metabolism > purines > ribonucleotide (RN) anabolism

Genes assigned to this bin (1):
- LOC102590549 (phosphoribosylaminoimidazole-succinocarboxamide synthase, chloroplastic)
